Glutathione metabolism in Jannaschia helgolandensis

Class: Sulfur metabolism. Proteins placed by automatic annotation (unreviewed entries).

Member: glutathione gamma-glutamate hydrolase (EC 3.4.19.13); gamma-glutamyltransferase (EC 2.3.2.2). Genes: SAMN04488526_0384 (A0A1H7GDH6)
  glutathione + H2O = L-cysteinylglycine + L-glutamate [RHEA:28807]
  an N-terminal (5-L-glutamyl)-[peptide] + an alpha-amino acid = 5-L-glutamyl amino acid + an N-terminal L-alpha-aminoacyl-[peptide] [RHEA:23904]
  an S-substituted glutathione + H2O = an S-substituted L-cysteinylglycine + L-glutamate [RHEA:59468]
